Pathway: Cyanoamino acid metabolism - Prevotella histicola
KEGG pathway phis00460
Organism: Prevotella histicola (Prokaryotes > Bacteria > Bacteroidota > Prevotella)
Derived from the reference map by orthology, which does not show that the pathway is active here.
Only part of this genome's gene assignments is listed here.
Class: Metabolism > Metabolism of other amino acids

Reactions:
- L-Aspartate => L-Asparagine. ATP + L-Aspartate + Ammonia <=> AMP + Diphosphate + L-Asparagine (R00483, EC 6.3.1.1). Catalysed by aspartate--ammonia ligase: J5A62_02715.
- L-Asparagine => L-Aspartate. L-Asparagine + H2O <=> L-Aspartate + Ammonia (R00485, EC 3.5.1.1). Catalysed by L-asparaginase: ansB (J5A62_07820), J5A62_11865.
- Dhurrin => (S)-4-Hydroxymandelonitrile. Dhurrin + H2O <=> (S)-4-Hydroxymandelonitrile + beta-D-Glucose (R10035, EC 3.2.1.21). Catalysed by beta-glucosidase: bglX (J5A62_10630).
- Glycine <=> L-Serine. 5,10-Methylenetetrahydrofolate + Glycine + H2O <=> Tetrahydrofolate + L-Serine (R00945, EC 2.1.2.1). Catalysed by glycine hydroxymethyltransferase: J5A62_09190.
- Prunasin => Mandelonitrile. Prunasin + H2O <=> Mandelonitrile + D-Glucose (R02558, EC 3.2.1.21). Catalysed by beta-glucosidase: bglX.
- Amygdalin => Prunasin. Prunasin + D-Glucose <=> Amygdalin + H2O (R02985, EC 3.2.1.21). Catalysed by beta-glucosidase: bglX.
- Lotaustralin => (2R)-2-Hydroxy-2-methylbutanenitrile. Lotaustralin + H2O <=> (2R)-2-Hydroxy-2-methylbutanenitrile + beta-D-Glucose (R10039, EC 3.2.1.21). Catalysed by beta-glucosidase: bglX.
- Linamarin => Acetone cyanohydrin. Linamarin + H2O <=> Acetone cyanohydrin + beta-D-Glucose (R10040, EC 3.2.1.21). Catalysed by beta-glucosidase: bglX.
